EMBL GEMs Peptoclostridium litorale DSM 5388 W6: Energy Metabolism
Organism: Peptoclostridium litorale DSM 5388 W6
7 reactions and 14 genes.
The model file names no subsystems; reactions are grouped by the subsystem or pathway that their identifiers have in BiGG, VMH, KEGG or MetaCyc, so a group may be only a fragment of its pathway.

- 2 Fe3+ [extracellular space] + Ubiquinol [cytosol] → 2 Fe2+ [extracellular space] + 2 H+ [extracellular space] + Ubiquinone [cytosol]. Quinon:iron(III) oxidoreductase, no gene assigned.
- 3 H+ [cytosol] + NADH [cytosol] + Ubiquinone [cytosol] → NAD+ [cytosol] + 2 H+ [extracellular space] + Ubiquinol [cytosol]. NADH dehydrogenase, encoded by WP_038265635.1 or WP_038266099.1 or WP_038266101.1 or WP_077216444.1.
- 3 H+ + NADH + Ferredoxin (reduced form 4:2) → 2 H2 + NAD+ + Ferredoxin (oxidized form 4:2) in the cytosol. Ferredoxin NADH linked hydrogenase, encoded by (WP_038260938.1 and WP_038265635.1 and WP_052636152.1) or (WP_038263930.1 and WP_038263933.1 and WP_052636054.1).
- 2 H2 + NADP+ + Ferredoxin (oxidized form 4:2) ⇌ 3 H+ + NADPH + Ferredoxin (reduced form 4:2) in the cytosol. Ferredoxin NADPH linked hydrogenase, encoded by WP_038263930.1 and WP_038263933.1 and WP_052636054.1.
- FADH2 + 2 NAD+ + Ferredoxin (reduced form 4:2) ⇌ FAD + 2 NADH + Ferredoxin (oxidized form 4:2) in the cytosol. NAD:FAD oxidoreductase, encoded by WP_038264210.1 and WP_038268276.1.
- NADH + 2 Rubredoxin oxidized → H+ + NAD+ + 2 Rubredoxin reduced in the cytosol. Rubredoxin oxidoreductase, encoded by WP_038261078.1 and WP_074210035.1.
- 4 H+ + O2 + 4 Rubredoxin reduced → 2 H2O + 4 Rubredoxin oxidized in the cytosol. Rubredoxin oxygen reductase, encoded by WP_038265773.1 and WP_074210035.1.